A KEGG organism pathway
Organism: Entomospira culicis (Prokaryotes > Bacteria > Spirochaetota > Entomospira)
Projected from a reference pathway through KEGG orthologs, so not all of it need apply to this organism.
Only part of this genome's gene assignments is listed here.

[Reactions]
Carbamoyl phosphate => L-Citrulline. Carbamoyl phosphate + L-Ornithine <=> Orthophosphate + L-Citrulline (R01398, EC 2.1.3.3). Catalysed by ornithine carbamoyltransferase: argF (PVA46_05605).
Ammonia <=> Carbamoyl phosphate. ATP + Ammonia + HCO3- <=> ADP + Carbamoyl phosphate + H2O (R00150, EC 2.7.2.2). Catalysed by carbamate kinase: arcC (PVA46_05595).

This pathway is Arginine biosynthesis - Entomospira culicis.
KEGG pathway ecul00220
Class: Metabolism > Amino acid metabolism
